Organism: Ligilactobacillus equi DPC 6820. Proteins placed by automatic annotation (unreviewed entries).

Other members. Genes: LEQ_0502c (V7HYF9)

Pathway: menaquinone biosynthesis (quinol/quinone metabolism) in Ligilactobacillus equi DPC 6820.
